Methylamine degradation in Pontiella desulfatans

Class: One-carbon metabolism. Proteins placed by automatic annotation (unreviewed entries).

Other members. Genes: PDESU_06443 (A0A6C2UEJ0)
